L-lysine degradation via saccharopine pathway in Nicoletella semolina

Class: Amino-acid degradation. Proteins placed by automatic annotation (unreviewed entries).

Sub-pathway: glutaryl-CoA from L-lysine
Step 6 of 6: dihydrolipoyllysine-residue succinyltransferase (EC 2.3.1.61). Genes: EV693_10398 (A0A4R2NAJ6)
  N(6)-[(R)-dihydrolipoyl]-L-lysyl-[protein] + succinyl-CoA = N(6)-[(R)-S(8)-succinyldihydrolipoyl]-L-lysyl-[protein] + CoA [RHEA:15213]
